Organism: Amycolatopsis rifamycinica. Proteins placed by automatic annotation (unreviewed entries).

Other members. Genes: DV20_37920 (A0A066TTJ2)

Pathway: L-phenylalanine degradation (amino-acid degradation) in Amycolatopsis rifamycinica.
